A KEGG organism pathway
Organism: Kitasatospora albolonga (Prokaryotes > Bacteria > Actinomycetota > Kitasatospora)
Derived from the reference map by orthology, which does not show that the pathway is active here.

## Reaction sequence 1
1) GTP => 2,5-Diamino-6-(5-phospho-D-ribosylamino)pyrimidin-4(3H)-one. GTP + 4 H2O <=> Formate + 2,5-Diamino-6-(5-phospho-D-ribosylamino)pyrimidin-4(3H)-one + 2 Orthophosphate (R00425, EC 3.5.4.25). Catalysed by 3,4-dihydroxy 2-butanone 4-phosphate synthase / GTP cyclohydrolase II: B7C62_03760.
2) 2,5-Diamino-6-(5-phospho-D-ribosylamino)pyrimidin-4(3H)-one => 5-Amino-6-(5'-phosphoribosylamino)uracil. 2,5-Diamino-6-(5-phospho-D-ribosylamino)pyrimidin-4(3H)-one + H2O <=> 5-Amino-6-(5'-phosphoribosylamino)uracil + Ammonia (R03459, EC 3.5.4.26). Catalysed by diaminohydroxyphosphoribosylaminopyrimidine deaminase / 5-amino-6-(5-phosphoribosylamino)uracil reductase: B7C62_03775.
3) 5-Amino-6-(5'-phosphoribosylamino)uracil => 5-Amino-6-(5'-phospho-D-ribitylamino)uracil. 5-Amino-6-(5'-phospho-D-ribitylamino)uracil + NADP+ <=> 5-Amino-6-(5'-phosphoribosylamino)uracil + NADPH + H+ (R03458, EC 1.1.1.193). Catalysed by diaminohydroxyphosphoribosylaminopyrimidine deaminase / 5-amino-6-(5-phosphoribosylamino)uracil reductase: B7C62_03775.
4) 5-Amino-6-(5'-phospho-D-ribitylamino)uracil => 5-Amino-6-(1-D-ribitylamino)uracil. 5-Amino-6-(5'-phospho-D-ribitylamino)uracil + H2O <=> 5-Amino-6-(1-D-ribitylamino)uracil + Orthophosphate (R07280, EC 3.1.3.104). Catalysed by FMN hydrolase / 5-amino-6-(5-phospho-D-ribitylamino)uracil phosphatase: B7C62_13580, B7C62_20645.
5) New starting compound: D-Ribulose 5-phosphate => L-3,4-Dihydroxybutan-2-one 4-phosphate. D-Ribulose 5-phosphate <=> L-3,4-Dihydroxybutan-2-one 4-phosphate + Formate (R07281, EC 4.1.99.12). Catalysed by 3,4-dihydroxy 2-butanone 4-phosphate synthase / GTP cyclohydrolase II: B7C62_03760.
6) 5-Amino-6-(1-D-ribitylamino)uracil + L-3,4-Dihydroxybutan-2-one 4-phosphate => 6,7-Dimethyl-8-(D-ribityl)lumazine. 5-Amino-6-(1-D-ribitylamino)uracil + L-3,4-Dihydroxybutan-2-one 4-phosphate <=> 6,7-Dimethyl-8-(D-ribityl)lumazine + 2 H2O + Orthophosphate (R04457, EC 2.5.1.78). Catalysed by 6,7-dimethyl-8-ribityllumazine synthase: B7C62_03755.
7) 6,7-Dimethyl-8-(D-ribityl)lumazine => Riboflavin. 2 6,7-Dimethyl-8-(D-ribityl)lumazine <=> Riboflavin + 5-Amino-6-(1-D-ribitylamino)uracil (R00066, EC 2.5.1.9). Catalysed by riboflavin synthase: B7C62_03770.
8) Riboflavin => FMN. ATP + Riboflavin <=> ADP + FMN (R00549, EC 2.7.1.26). Catalysed by riboflavin kinase / FMN adenylyltransferase: B7C62_27755.
9) FMN => FAD. ATP + FMN <=> Diphosphate + FAD (R00161, EC 2.7.7.2). Catalysed by riboflavin kinase / FMN adenylyltransferase: B7C62_27755.

## Further reactions
  FMN => Riboflavin. FMN + H2O <=> Riboflavin + Orthophosphate (R00548, EC 3.1.3.102). Catalysed by FMN hydrolase / 5-amino-6-(5-phospho-D-ribitylamino)uracil phosphatase: B7C62_13580, B7C62_20645.
  Dimethylallyl phosphate + Reduced FMN => Prenylated FMNH2. Dimethylallyl phosphate + Reduced FMN <=> Prenylated FMNH2 + Orthophosphate (R11225, EC 2.5.1.129). Catalysed by flavin prenyltransferase: B7C62_13935.
  FMN => Reduced FMN. Reduced FMN + NADP+ <=> FMN + NADPH + H+ (R05706, EC 1.5.1.38). Catalysed by FMN reductase: B7C62_06235, B7C62_16370.

The pathway described above: Riboflavin metabolism - Kitasatospora albolonga
KEGG pathway kab00740
Class: Metabolism > Metabolism of cofactors and vitamins

## Modules complete in this genome
  Riboflavin biosynthesis, plants and bacteria, GTP => riboflavin/FMN/FAD (M00125)
